Tyrosine metabolism in Halopseudomonas xiamenensis
Subsystem of 157792.3 (emmamglass/ProbioticsAndWomensHealth), a genome-scale metabolic model of Halopseudomonas xiamenensis. It holds 6 reactions and 18 genes.
The model file names no subsystems; reactions are grouped by the subsystem or pathway that their identifiers have in BiGG, VMH, KEGG or MetaCyc, so a group may be only a fragment of its pathway.
Identifiers like pact:CA264_20025 are KEGG genes, often of other species, which seem to stand in for this genome's matching genes.

reaction | equation | compartment | EC | gene rule | PMID
3,4-Dihydroxyphenylglycolaldehyde Reductase | 3,4-Dihydroxymandelaldehyde + NADH + H+ <=> 3,4-Dihydroxyphenylethyleneglycol + NAD | cytosol | 1.1.1.1 | pact:CA264_20025 or pdr:H681_07690 or ret:RHE_CH02884 or rpe:RPE_2019 or bur:Bcep18194_B2077 or bxe:Bxe_B2357 or bug:BC1001_0843 or bxe:Bxe_B2518 or rhi:NGR_c25690 or pmy:Pmen_1971 | -
3,4-Dihydroxy-L-Phenylalanine:Oxygen 4,5-Oxidoreductase (Recyclizing) | L-Dopa + O2 => 4-(L-Alanin-3-yl)-2-hydroxy-cis,cis-muconate 6-semialdehyde + H+ | cytosol | 1.13.11.-, 1.13.11.29 | sphc:CVN68_02330 or mtv:RVBD_0781 | -
3-Fumarylpyruvate Fumarylhydrolase | 3-Fumarylpyruvate + H2O => Pyruvate + H+ + Fumarate | cytosol | 3.7.1.-, 3.7.1.20, 3.7.1.5 | geo:Geob_1584 or scb:SCAB_15011 or pcaf:DSC91_007206 or aqt:FN924_17550 | -
4-Fumarylacetoacetate fumarylhydrola | Fumarylacetoacetate + H2O => H+ + Fumarate + Acetoacetate | cytosol | 3.7.1.2 | bagr:BA6348_10590 | -
3-Hydroxyphenylacetate,NADH:oxygen oxidoreductase (3-hydroxylating) | 3-Hydroxyphenylacetate + NADH + O2 + H+ => Homoprotocatechuate + H2O + NAD | cytosol | 1.14.13.3, 1.14.14.9 | psil:PMA3_18105 | -
4-hydroxyphenylacetate,NADH:oxygen oxidoreductase (3-hydroxylating) | 4-Hydroxyphenylacetate + NADH + O2 + H+ => Homoprotocatechuate + H2O + NAD | cytosol | 1.14.13.3, 1.14.14.9 | psil:PMA3_18105 | -

Genes: pact:CA264_20025, pdr:H681_07690, ret:RHE_CH02884, rpe:RPE_2019, bur:Bcep18194_B2077, bxe:Bxe_B2357, bug:BC1001_0843, bxe:Bxe_B2518, rhi:NGR_c25690, pmy:Pmen_1971, sphc:CVN68_02330, mtv:RVBD_0781, geo:Geob_1584, scb:SCAB_15011, pcaf:DSC91_007206, aqt:FN924_17550, bagr:BA6348_10590, psil:PMA3_18105